Methionine and cysteine metabolism in Eubacterium saphenum ATCC 49989
Subsystem of AGORA2 Eubacterium saphenum ATCC 49989, a genome-scale metabolic model of Eubacterium saphenum ATCC 49989, version 2.01. It holds 11 reactions and 9 genes.

- S-Adenosyl-L-homocysteine + H2O ⇌ Adenosine + L-homocysteine in the cytosol. Adenosylhomocysteinase (EC 3.3.1.1), encoded by g.2572.peg.133.
- O-Acetyl-L-homoserine + Reduced thioredoxin + thiosulfate(2-) ⇌ Acetate + H+ + L-homocysteine + Sulfite + Oxidized thioredoxin in the cytosol. O-Acetyl-L-homoserine acetate-lyase (EC 2.5.1.49), encoded by 592031.3.peg.260.
- O-Acetyl-L-serine + Reduced thioredoxin + thiosulfate(2-) ⇌ Acetate + L-cysteine + H+ + Sulfite + Oxidized thioredoxin in the cytosol. cysteine synthase (Thiosulfate) (EC 2.5.1.47), encoded by 592031.3.peg.720.
- L-homocysteine + L-serine → L-cystathionine + H2O in the cytosol. Cystathionine Beta-Synthase (EC 4.2.1.22), encoded by 592031.3.720_5.peg.
- 5-Methyltetrahydrofolate + L-homocysteine ⇌ H+ + L-methionine + 5,6,7,8-Tetrahydrofolate in the cytosol. 5-MethyltetrahydrofolateL-homocysteine S-methyltransferase (EC 2.1.1.13), no gene assigned.
- ATP + H2O + L-methionine → S-Adenosyl-L-methionine + phosphate + Diphosphate in the cytosol. Methionine Adenosyltransferase (EC 2.5.1.6), encoded by g.2572.peg.673.
- Acetyl-CoA + L-homoserine ⇌ O-Acetyl-L-homoserine + CoA in the cytosol. homoserine O-trans-acetylase (EC 2.3.1.31), encoded by 592031.3.259.peg.
- hydrogen cyanide + 3-mercaptopyruvate → H+ + Pyruvate + thiocyanate in the cytosol. 3-Mercaptopyruvate Sulfurtransferase (EC 2.8.1.2), encoded by g.2572.peg.786.
- Acetyl-CoA + L-serine → O-Acetyl-L-serine + CoA in the cytosol. Serine acetyltransferase (EC 2.3.1.30), encoded by 592031.3.751_1.peg.
- O-Acetyl-L-serine + Hydrogen sulfide → Acetate + L-cysteine + H+ in the cytosol. cysteine synthase (EC 2.5.1.47), encoded by 592031.3.720_5.peg.
- Hydrogen sulfide + O-Succinyl-L-homoserine → H+ + L-homocysteine + Succinate in the cytosol. O-succinylhomoserine lyase (H2S), irreversible (EC 4.2.99.9), encoded by g.2572.peg.451.